EMBL GEMs Moorella mulderi DSM 14980: Cofactor and Prosthetic Group Biosynthesis
Organism: Moorella mulderi DSM 14980
104 reactions and 79 genes.
The model file names no subsystems; reactions are grouped by the subsystem or pathway that their identifiers have in BiGG, VMH, KEGG or MetaCyc, so a group may be only a fragment of its pathway.

1. 4-aminobenzoate synthase (ADCL), EC 4.1.3.38
   4-amino-4-deoxychorismate => 4-Aminobenzoate + H+ + Pyruvate  (cytosol)
   Genes: WP_062283689.1

2. Dihydropteroate synthase (DHPS2), EC 2.5.1.15
   4-Aminobenzoate + 6-hydroxymethyl-dihydropterin pyrophosphate => Dihydropteroate + Diphosphate  (cytosol)
   Genes: WP_062281217.1

3. Dihydrofolate synthase (DHFS), EC 6.3.2.17
   ATP + Dihydropteroate + L-Glutamate => ADP + 7,8-Dihydrofolate + H+ + Phosphate  (cytosol)
   Genes: WP_062284507.1

4. Dihydrofolate reductase (DHFR), EC 1.5.1.3
   7,8-Dihydrofolate + H+ + Nicotinamide adenine dinucleotide phosphate - reduced <=> Nicotinamide adenine dinucleotide phosphate + 5,6,7,8-Tetrahydrofolate  (cytosol)

5. 1-deoxy-D-xylulose 5-phosphate synthase (DXPS), EC 2.2.1.7
   Glyceraldehyde 3-phosphate + H+ + Pyruvate => CO2 + 1-deoxy-D-xylulose 5-phosphate  (cytosol)
   Genes: WP_062284849.1

6. 1-deoxy-D-xylulose reductoisomerase (DXPRIi), EC 1.1.1.267
   1-deoxy-D-xylulose 5-phosphate + H+ + Nicotinamide adenine dinucleotide phosphate - reduced => 2-C-methyl-D-erythritol 4-phosphate + Nicotinamide adenine dinucleotide phosphate  (cytosol)
   Genes: WP_062283993.1

7. 2-C-methyl-D-erythritol 4-phosphate cytidylyltransferase (MEPCT), EC 2.7.7.60
   2-C-methyl-D-erythritol 4-phosphate + CTP + H+ => 4-(cytidine 5'-diphospho)-2-C-methyl-D-erythritol + Diphosphate  (cytosol)
   Genes: WP_084785402.1

8. 4-(cytidine 5'-diphospho)-2-C-methyl-D-erythritol kinase (CDPMEK), EC 2.7.1.148
   4-(cytidine 5'-diphospho)-2-C-methyl-D-erythritol + ATP => 2-phospho-4-(cytidine 5'-diphospho)-2-C-methyl-D-erythritol + ADP + H+  (cytosol)
   Genes: WP_062281461.1

9. 2-C-methyl-D-erythritol 2,4-cyclodiphosphate synthase (MECDPS), EC 4.6.1.12
   2-phospho-4-(cytidine 5'-diphospho)-2-C-methyl-D-erythritol => 2-C-methyl-D-erythritol 2,4-cyclodiphosphate + CMP  (cytosol)
   Genes: WP_062280869.1

10. Pyridoxine 5'-phosphate synthase (PDX5PS)
   1-deoxy-D-xylulose 5-phosphate + Nicotinamide adenine dinucleotide + O-Phospho-4-hydroxy-L-threonine => CO2 + H+ + 2 H2O + Nicotinamide adenine dinucleotide - reduced + Pyridoxine 5'-phosphate + Phosphate  (cytosol)
   Genes: WP_062283099.1

11. Pyridoxine 5'-phosphate oxidase (PDX5POi), EC 1.4.3.5
   O2 + Pyridoxine 5'-phosphate => Hydrogen peroxide + Pyridoxal 5'-phosphate  (cytosol)
   Genes: WP_062280173.1

12. D-alanine transaminase (ALATA_D2)
   D-Alanine + Pyridoxal 5'-phosphate => Pyridoxamine 5'-phosphate + Pyruvate  (cytosol)

13. Pyridoxamine 5'-phosphate oxidase (PYAM5PO), EC 1.4.3.5
   H2O + O2 + Pyridoxamine 5'-phosphate => Hydrogen peroxide + Ammonium + Pyridoxal 5'-phosphate  (cytosol)
   Genes: WP_062280173.1

14. Pyridoxal 5-phosphate phosphatase (PYDXPP), EC 3.1.3.74
   H2O + Pyridoxal 5'-phosphate => Phosphate + Pyridoxal  (cytosol)
   Genes: WP_062284919.1

15. Pyridoxal kinase (PYDXK), EC 2.7.1.35
   ATP + Pyridoxal => ADP + H+ + Pyridoxal 5'-phosphate  (cytosol)

16. Pyridoxine 5-phosphate phosphatase (PDXPP), EC 3.1.3.74
   H2O + Pyridoxine 5'-phosphate => Phosphate + Pyridoxine  (cytosol)
   Genes: WP_062284919.1

17. Thiazole phosphate synthesis (THZPSN)
   ATP + L-Cysteine + 1-deoxy-D-xylulose 5-phosphate + L-Tyrosine => 4-Methyl-5-(2-phosphoethyl)-thiazole + L-Alanine + AMP + CO2 + H+ + H2O + Diphosphate + 4-Hydroxy-benzyl alcohol  (cytosol)
   Genes: WP_062284489.1 or WP_084785535.1

18. Thiamine-phosphate diphosphorylase (TMPPP), EC 2.5.1.3
   2-Methyl-4-amino-5-hydroxymethylpyrimidine diphosphate + 4-Methyl-5-(2-phosphoethyl)-thiazole + H+ => Diphosphate + Thiamin monophosphate  (cytosol)
   Genes: WP_062280161.1 or WP_062282708.1

19. Thiamine-phosphate kinase (TMPK), EC 2.7.4.16
   ATP + Thiamin monophosphate => ADP + Thiamine diphosphate  (cytosol)
   Genes: WP_062285692.1

20. Acidphosphatase (THMDP), EC 3.1.3.2
   2 H2O + Thiamine diphosphate => H+ + 2 Phosphate + Thiamin  (cytosol)

21. Thiazole phosphate synthesis (THZPSN3)
   ATP + Dehydroglycine + 1-deoxy-D-xylulose 5-phosphate + H+ + IscS with bound sulfur + Nicotinamide adenine dinucleotide phosphate - reduced => 4-Methyl-5-(2-phosphoethyl)-thiazole + AMP + CO2 + 2 H2O + IscS sulfur acceptor protein + Nicotinamide adenine dinucleotide phosphate + Diphosphate  (cytosol)
   Genes: WP_062283828.1 and WP_062284266.1 and WP_062284491.1 and WP_062284588.1

22. ISC Cysteine desulfuration (ICYSDS)
   L-Cysteine + IscS sulfur acceptor protein => L-Alanine + IscS with bound sulfur  (cytosol)
   Genes: WP_062283828.1

23. ISC [2Fe-2S] regeneration (I2FE2SR)
   [2Fe-1S] desulfurated iron-sulfur cluster + IscS with bound sulfur + IscU scaffold protein => 4 H+ + IscS sulfur acceptor protein + IscU with bound [2Fe-2S] cluster  (cytosol)
   Genes: (WP_062281531.1 and WP_062283828.1) or (WP_062283665.1 and WP_062283828.1)

24. ISC [2Fe-2S] Synthesis II (I2FE2SS2)
   Flavin adenine dinucleotide reduced + 2 Fe2+ + 2 IscS with bound sulfur + IscU with bound [2Fe-2S] cluster => Flavin adenine dinucleotide oxidized + 6 H+ + 2 IscS sulfur acceptor protein + IscU with two bound [2Fe-2S] clusters  (cytosol)
   Genes: WP_062281531.1 and WP_062283828.1

25. ISC [4Fe-4S] Reduction (I4FE4SR)
   Flavin adenine dinucleotide reduced + 2 H+ + IscU with two bound [2Fe-2S] clusters => Flavin adenine dinucleotide oxidized + IscU with bound [4Fe-4S] cluster  (cytosol)
   Genes: WP_062283665.1 or (WP_062281531.1 and WP_062283828.1)

26. ISC [4Fe-4S] Transfer (I4FE4ST)
   4 H+ + IscU with bound [4Fe-4S] cluster => [4Fe-4S] iron-sulfur cluster + IscU scaffold protein  (cytosol)
   Genes: WP_062281531.1 and WP_062283828.1

27. Lipoate synthase (LIPOS)
   [4Fe-4S] iron-sulfur cluster + 2 S-Adenosyl-L-methionine + H+ + Nicotinamide adenine dinucleotide + Octanoate (protein bound) => [2Fe-2S] iron-sulfur cluster + 2 5'-Deoxyadenosine + 2 Fe2+ + Lipoate (protein bound) + 2 L-Methionine + Nicotinamide adenine dinucleotide - reduced  (cytosol)
   Genes: WP_062283458.1

28. Biotin synthase (BTS5)
   [2Fe-2S] iron-sulfur cluster + S-Adenosyl-L-methionine + Dethiobiotin => [2Fe-1S] desulfurated iron-sulfur cluster + Biotin + 5'-Deoxyadenosine + H+ + L-Methionine  (cytosol)

29. Biotin synthase (BTS3r), EC 2.8.1.6
   Dethiobiotin + 2 Sulfur <=> Biotin + Hydrogen sulfide  (cytosol)
   Genes: WP_062283502.1

30. 5'-deoxyadenosine nuclosidase (5DOAN)
   5'-Deoxyadenosine + H2O => 5'-deoxyribose + Adenine  (cytosol)

31. Sirohydrochlorin ferrochelatase (SHCHF), EC 4.99.1.4
   Fe2+ + Sirohydrochlorin => 3 H+ + Siroheme  (cytosol)
   Genes: WP_062282092.1

32. ISC [2Fe-2S] Transfer (I2FE2ST)
   4 H+ + IscU with bound [2Fe-2S] cluster => [2Fe-2S] iron-sulfur cluster + IscU scaffold protein  (cytosol)
   Genes: WP_062281531.1 and WP_062283828.1

33. MoaD sulfuration (nadh, assumed) (MOADSUx)
   IscS with bound sulfur + MoaD Protein with bound AMP + Nicotinamide adenine dinucleotide - reduced => AMP + IscS sulfur acceptor protein + MoaD Protein with thiocarboxylate + Nicotinamide adenine dinucleotide  (cytosol)

34. Molybdopterin synthase (MPTS)
   Cyclic pyranopterin monophosphate + Cu2+ + 2 MoaD Protein with thiocarboxylate => 5 H+ + 2 MoaD Protein with carboxylate + Molybdopterin  (cytosol)

35. Molybdopterin synthase sulfurylase (MPTSS)
   ATP + H+ + MoaD Protein with carboxylate => MoaD Protein with bound AMP + Diphosphate  (cytosol)
   Genes: WP_062283826.1

36. Molybdopterin adenylyltransferase (MPTAT), EC 2.7.7.75
   ATP + H+ + Molybdopterin => Adenylated molybdopterin + Diphosphate  (cytosol)
   Genes: WP_062280122.1

37. Bis-molybdenum cofactor synthase (BMOCOS)
   Molybdenum cofactor + Adenylated molybdopterin => AMP + Bis-molybdenum cofactor + Cu2+  (cytosol)
   Genes: WP_062280138.1

38. Bis-molybdopterin guanine dinucleotide synthase (single GDP) (BMOGDS1)
   Bis-molybdenum cofactor + GTP + H+ => Bis-molybdopterin mono-guanine dinucleotide + Diphosphate  (cytosol)
   Genes: WP_062285260.1 or WP_062285304.1

39. Bis-molybdopterin guanine dinucleotide synthase (BMOGDS2)
   Bis-molybdopterin mono-guanine dinucleotide + GTP + H+ => Bis-molybdopterin guanine dinucleotide + Diphosphate  (cytosol)
   Genes: WP_062285260.1 or WP_062285304.1

40. Molybdenum cofactor synthase (MOCOS)
   2 H+ + Molybdate + Adenylated molybdopterin => AMP + Cu2+ + H2O + Molybdenum cofactor  (cytosol)
   Genes: WP_062280138.1

41. S-adenosylmethione:2-demethylmenaquinone methyltransferase (AMMQT8_2)
   2-Demethylmenaquinone 8 + S-Adenosyl-L-methionine => S-Adenosyl-L-homocysteine + H+ + Menaquinone 8  (cytosol)
   Genes: WP_062284015.1 or WP_062285755.1 or WP_062286128.1

42. 4-amino-2-methyl-5-phosphomethylpyrimidine synthetase (AMPMS2)
   5-amino-1-(5-phospho-D-ribosyl)imidazole + H2O + Nicotinamide adenine dinucleotide => 4-Amino-2-methyl-5-phosphomethylpyrimidine + 2 Formate + 3 H+ + Nicotinamide adenine dinucleotide - reduced  (cytosol)
   Genes: WP_062285559.1

43. Phosphomethylpyrimidine kinase (PMPK), EC 2.7.4.7
   4-Amino-2-methyl-5-phosphomethylpyrimidine + ATP => 2-Methyl-4-amino-5-hydroxymethylpyrimidine diphosphate + ADP  (cytosol)
   Genes: WP_062282708.1

44. Aspartate 1-decarboxylase (ASP1DC), EC 4.1.1.15
   L-Aspartate + H+ => Beta-Alanine + CO2  (cytosol)
   Genes: WP_062281340.1

45. Pantothenate synthase (PANTS), EC 6.3.2.1
   Beta-Alanine + ATP + (R)-Pantoate => AMP + H+ + (R)-Pantothenate + Diphosphate  (cytosol)
   Genes: WP_062281482.1

46. Pantothenate kinase (PNTK), EC 2.7.1.33
   ATP + (R)-Pantothenate => D-4'-Phosphopantothenate + ADP + H+  (cytosol)
   Genes: WP_062281351.1

47. L-aspartate oxidase (ASPO3)
   L-Aspartate + Ubiquinone-8 => H+ + Iminoaspartate + Ubiquinol-8  (cytosol)

48. Quinolinate synthase (QULNS), EC 2.5.1.72
   Dihydroxyacetone phosphate + Iminoaspartate => 2 H2O + Phosphate + Quinolinate  (cytosol)

49. Nicotinate-nucleotide diphosphorylase (carboxylating) (NNDPR), EC 2.4.2.19
   2 H+ + 5-Phospho-alpha-D-ribose 1-diphosphate + Quinolinate => CO2 + Nicotinate D-ribonucleotide + Diphosphate  (cytosol)
   Genes: WP_062283409.1

50. Cyclic pyranopterin monophosphate synthase (CPMPS), EC 4.1.99.18
   GTP + H2O => Cyclic pyranopterin monophosphate + Diphosphate  (cytosol)

51. 3,4-Dihydroxy-2-butanone-4-phosphate synthase (DB4PS), EC 4.1.99.12
   D-Ribulose 5-phosphate => 3,4-dihydroxy-2-butanone 4-phosphate + Formate + H+  (cytosol)
   Genes: WP_062282583.1

52. Riboflavin synthase (RBFSa), EC 2.5.1.78
   4-(1-D-Ribitylamino)-5-aminouracil + 3,4-dihydroxy-2-butanone 4-phosphate => 6,7-Dimethyl-8-(1-D-ribityl)lumazine + 2 H2O + Phosphate  (cytosol)
   Genes: WP_062282580.1 or (WP_062282580.1 and WP_062282585.1)

53. Riboflavin synthase (RBFSb), EC 2.5.1.9
   2 6,7-Dimethyl-8-(1-D-ribityl)lumazine => 4-(1-D-Ribitylamino)-5-aminouracil + Riboflavin  (cytosol)
   Genes: WP_062282585.1 or (WP_062282580.1 and WP_062282585.1)

54. Riboflavin kinase (RBFK), EC 2.7.1.26
   ATP + Riboflavin => ADP + FMN + H+  (cytosol)
   Genes: WP_062284079.1

55. FMN adenylyltransferase (FMNAT), EC 2.7.7.2
   ATP + FMN + H+ => Flavin adenine dinucleotide oxidized + Diphosphate  (cytosol)
   Genes: WP_062284079.1

56. FMN reductase (FMNRx), EC 1.5.1.42
   FMN + H+ + Nicotinamide adenine dinucleotide - reduced => Reduced FMN + Nicotinamide adenine dinucleotide  (cytosol)
   Genes: WP_062284379.1

57. Dihydroneopterin aldolase reversible (DHNPA2r), EC 4.1.2.25
   Dihydroneopterin <=> 6-hydroxymethyl dihydropterin + Glycolaldehyde  (cytosol)
   Genes: WP_054937467.1

58. 6-hydroxymethyl-dihydropterin pyrophosphokinase (HPPK2), EC 2.7.6.3
   6-hydroxymethyl dihydropterin + ATP => 6-hydroxymethyl-dihydropterin pyrophosphate + AMP + H+  (cytosol)
   Genes: WP_062281336.1

59. 1-hydroxy-2-methyl-2-(E)-butenyl 4-diphosphate reductase (dmpp) (DMPPS), EC 1.17.1.2
   H+ + 1-hydroxy-2-methyl-2-(E)-butenyl 4-diphosphate + Nicotinamide adenine dinucleotide - reduced => Dimethylallyl diphosphate + H2O + Nicotinamide adenine dinucleotide  (cytosol)
   Genes: WP_062281846.1

60. Dimethylallyltranstransferase (DMATT), EC 2.5.1.1
   Dimethylallyl diphosphate + Isopentenyl diphosphate => Geranyl diphosphate + Diphosphate  (cytosol)
   Genes: WP_062284853.1 or WP_084785612.1

61. Geranyltranstransferase (GRTT), EC 2.5.1.10
   Geranyl diphosphate + Isopentenyl diphosphate => Farnesyl diphosphate + Diphosphate  (cytosol)
   Genes: WP_062284853.1 or WP_084785612.1

62. Octaprenyl pyrophosphate synthase (OCTDPS), EC 2.5.1.90
   Farnesyl diphosphate + 5 Isopentenyl diphosphate => All-trans-Octaprenyl diphosphate + 5 Diphosphate  (cytosol)
   Genes: WP_062282038.1 or WP_084785612.1

63. 1,4-dihydroxy-2-naphthoate octaprenyltransferase (DHNAOT4), EC 2.5.1.74
   1,4-Dihydroxy-2-naphthoate + H+ + All-trans-Octaprenyl diphosphate => 2-Demethylmenaquinol 8 + CO2 + Diphosphate  (cytosol)

64. S-adenosylmethione:2-demthylmenaquinole methyltransferase (menaquinone 8) (AMMQLT8), EC 2.1.1.163
   2-Demethylmenaquinol 8 + S-Adenosyl-L-methionine => S-Adenosyl-L-homocysteine + H+ + Menaquinol 8  (cytosol)
   Genes: WP_062282041.1 or WP_062282300.1 or WP_062285755.1

65. Hydroxybenzoate octaprenyltransferase (HBZOPT), EC 2.5.1.39
   4-Hydroxybenzoate + All-trans-Octaprenyl diphosphate => 3-Octaprenyl-4-hydroxybenzoate + Diphosphate  (cytosol)

66. Octaprenyl-hydroxybenzoate decarboxylase (OPHBDC), EC 4.1.1.98
   3-Octaprenyl-4-hydroxybenzoate + H+ => 2-Octaprenylphenol + CO2  (cytosol)
   Genes: WP_062281189.1 or WP_062285600.1 or (WP_062281189.1 and WP_062285600.1)

67. 2-Octaprenylphenol hydroxylase (OPHHX)
   2-Octaprenylphenol + 0.5 O2 => 2-Octaprenyl-6-hydroxyphenol  (cytosol)
   Genes: WP_062285096.1

68. Undecaprenyl diphosphate synthase (UDCPDPS), EC 2.5.1, 2.5.1.31, 2.5.1.
   Farnesyl diphosphate + 8 Isopentenyl diphosphate => 8 Diphosphate + Undecaprenyl diphosphate  (cytosol)
   Genes: WP_062284199.1

69. Isopentenyl-diphosphate D-isomerase (IPDDI), EC 5.3.3.2
   Isopentenyl diphosphate <=> Dimethylallyl diphosphate  (cytosol)
   Genes: WP_062281850.1

70. Erythrose 4-phosphate dehydrogenase (E4PD), EC 1.2.1.72
   D-Erythrose 4-phosphate + H2O + Nicotinamide adenine dinucleotide <=> 4-Phospho-D-erythronate + 2 H+ + Nicotinamide adenine dinucleotide - reduced  (cytosol)
   Genes: WP_062284932.1

71. Erythronate 4-phosphate (4per) dehydrogenase (PERD), EC 1.1.1.290
   4-Phospho-D-erythronate + Nicotinamide adenine dinucleotide <=> H+ + Nicotinamide adenine dinucleotide - reduced + 2-Oxo-3-hydroxy-4-phosphobutanoate  (cytosol)

72. O-Phospho-4-hydroxy-L-threonine:2-oxoglutarate aminotransferase (OHPBAT), EC 2.6.1.52
   L-Glutamate + 2-Oxo-3-hydroxy-4-phosphobutanoate <=> 2-Oxoglutarate + O-Phospho-4-hydroxy-L-threonine  (cytosol)

73. Glutathione oxidoreductase (GTHOr), EC 1.8.1.7
   Oxidized glutathione + H+ + Nicotinamide adenine dinucleotide phosphate - reduced <=> 2 Reduced glutathione + Nicotinamide adenine dinucleotide phosphate  (cytosol)

74. GTP cyclohydrolase I (GTPCI), EC 3.5.4.16
   GTP + H2O => 2-Amino-4-hydroxy-6-(erythro-1,2,3-trihydroxypropyl)dihydropteridine triphosphate + Formate + H+  (cytosol)
   Genes: WP_054936221.1 or WP_062284424.1

75. GTP cyclohydrolase II (25drapp) (GTPCII2), EC 3.5.4.25
   GTP + 3 H2O => 2,5-Diamino-6-(ribosylamino)-4-(3H)-pyrimidinone 5'-phosphate + Formate + 2 H+ + Diphosphate  (cytosol)
   Genes: WP_062282583.1

76. Diaminohydroxyphosphoribosylaminopryrimidine deaminase (25drapp) (DHPPDA2), EC 3.5.4.26
   2,5-Diamino-6-(ribosylamino)-4-(3H)-pyrimidinone 5'-phosphate + H+ + H2O => 5-Amino-6-(5'-phosphoribosylamino)uracil + Ammonium  (cytosol)
   Genes: WP_062282588.1

77. 5-amino-6-(5-phosphoribosylamino)uracil reductase (APRAUR), EC 1.1.1.193
   5-Amino-6-(5'-phosphoribosylamino)uracil + H+ + Nicotinamide adenine dinucleotide phosphate - reduced => 5-Amino-6-(5'-phosphoribitylamino)uracil + Nicotinamide adenine dinucleotide phosphate  (cytosol)
   Genes: WP_062282588.1

78. Pyrimidine phosphatase (PMDPHT), EC 3.1.3.-
   5-Amino-6-(5'-phosphoribitylamino)uracil + H2O => 4-(1-D-Ribitylamino)-5-aminouracil + Phosphate  (cytosol)

79. GTP diphosphokinase (GTPDPK), EC 2.7.6.5
   ATP + GTP => AMP + Guanosine 3'-diphosphate 5'-triphosphate + H+  (cytosol)
   Genes: WP_062283638.1

80. Guanosine 3'-diphosphate 5'-triphosphate 3'-diphosphatase (GDPTPDP), EC 3.1.7.2
   Guanosine 3'-diphosphate 5'-triphosphate + H2O => GTP + Diphosphate  (cytosol)

81. Hydroxyethylthiazole kinase (HETZK), EC 2.7.1.50
   4-Methyl-5-(2-hydroxyethyl)-thiazole + ATP => 4-Methyl-5-(2-phosphoethyl)-thiazole + ADP + H+  (cytosol)
   Genes: WP_062285584.1

82. Hydroxymethylpyrimidine kinase (ATP) (HMPK1), EC 2.7.1.49
   4-Amino-5-hydroxymethyl-2-methylpyrimidine + ATP => 4-Amino-2-methyl-5-phosphomethylpyrimidine + ADP + H+  (cytosol)
   Genes: WP_062282708.1

83. 1-hydroxy-2-methyl-2-(E)-butenyl 4-diphosphate reductase (ipdp) (IPDPS), EC 1.17.1.2
   H+ + 1-hydroxy-2-methyl-2-(E)-butenyl 4-diphosphate + Nicotinamide adenine dinucleotide - reduced => H2O + Isopentenyl diphosphate + Nicotinamide adenine dinucleotide  (cytosol)
   Genes: WP_062281846.1

84. 3-methyl-2-oxobutanoate hydroxymethyltransferase (MOHMT), EC 2.1.2.11
   3-Methyl-2-oxobutanoate + H2O + 5,10-Methylenetetrahydrofolate => 2-Dehydropantoate + 5,6,7,8-Tetrahydrofolate  (cytosol)
   Genes: WP_062281244.1

85. 2-dehydropantoate 2-reductase (DPR), EC 1.1.1.169
   2-Dehydropantoate + H+ + Nicotinamide adenine dinucleotide phosphate - reduced => Nicotinamide adenine dinucleotide phosphate + (R)-Pantoate  (cytosol)
   Genes: WP_062281806.1

86. NAD diphosphatase (NADDP), EC 3.6.1.9
   H2O + Nicotinamide adenine dinucleotide => AMP + 2 H+ + NMN  (cytosol)
   Genes: WP_062284294.1

87. Nicotinamide-nucleotide adenylyltransferase (NMNAT), EC 2.7.7.18
   ATP + H+ + NMN => Nicotinamide adenine dinucleotide + Diphosphate  (cytosol)
   Genes: WP_062285528.1

88. NAD kinase (NADK), EC 2.7.1.23
   ATP + Nicotinamide adenine dinucleotide => ADP + H+ + Nicotinamide adenine dinucleotide phosphate  (cytosol)
   Genes: WP_062284845.1

89. NAD nucleosidase (NADN), EC 3.5.1.-
   H2O + Nicotinamide adenine dinucleotide => ADPribose + H+ + Nicotinamide  (cytosol)

90. Nicotinamidase (NNAM), EC 3.5.1.19
   H2O + Nicotinamide => Nicotinate + Ammonium  (cytosol)
   Genes: WP_062284902.1

91. NAD synthase (nh3) (NADS1), EC 6.3.1.5
   ATP + Deamino-NAD+ + Ammonium => AMP + H+ + Nicotinamide adenine dinucleotide + Diphosphate  (cytosol)
   Genes: WP_062283403.1

92. Octanoate non-lipoylated apo domain ligase (OCTNLL)
   ATP + H+ + Octanoate (n-C8:0) => AMP + Octanoate (protein bound) + Diphosphate  (cytosol)
   Genes: WP_062284229.1

93. Phosphopantothenoylcysteine decarboxylase (PPCDC), EC 4.1.1.36
   N-((R)-4-Phosphopantothenoyl)-L-cysteine + H+ => CO2 + Pantetheine 4'-phosphate  (cytosol)
   Genes: WP_062282642.1

94. Pantetheine-phosphate adenylyltransferase (PTPATi), EC 2.7.7.3
   ATP + H+ + Pantetheine 4'-phosphate => Dephospho-CoA + Diphosphate  (cytosol)
   Genes: WP_054935307.1

95. Dephospho-CoA kinase (DPCOAK), EC 2.7.1.24
   ATP + Dephospho-CoA => ADP + Coenzyme A + H+  (cytosol)
   Genes: WP_062285275.1

96. Tyrosine lyase (TYRL), EC 4.1.99.19
   S-Adenosyl-L-methionine + Nicotinamide adenine dinucleotide phosphate - reduced + L-Tyrosine => P-Cresol + 5'-Deoxyadenosine + Dehydroglycine + H+ + L-Methionine + Nicotinamide adenine dinucleotide phosphate  (cytosol)
   Genes: WP_062284489.1

97. Glutamate-1-semialdehyde aminotransferase (G1SAT), EC 5.4.3.8
   L-Glutamate 1-semialdehyde <=> 5-Amino-4-oxopentanoate  (cytosol)
   Genes: WP_084785462.1

98. Porphobilinogen synthase (PPBNGS), EC 4.2.1.24
   2 5-Amino-4-oxopentanoate => H+ + 2 H2O + Porphobilinogen  (cytosol)
   Genes: WP_062282103.1

99. Hydroxymethylbilane synthase (HMBS), EC 4.3.1.8
   H2O + 4 Porphobilinogen => Hydroxymethylbilane + 4 Ammonium  (cytosol)
   Genes: WP_062282097.1

100. Uroporphyrinogen-III synthase (UPP3S), EC 4.2.1.75
   Hydroxymethylbilane => H2O + Uroporphyrinogen III  (cytosol)
   Genes: WP_084785461.1

101. Uroporphyrinogen methyltransferase (UPP3MT), EC 2.1.1.107
   2 S-Adenosyl-L-methionine + Uroporphyrinogen III => 2 S-Adenosyl-L-homocysteine + Dihydrosirohydrochlorin + H+  (cytosol)
   Genes: WP_084785461.1

102. Sirohydrochlorin dehydrogenase (NAD) (SHCHD2), EC 1.3.1.76
   Dihydrosirohydrochlorin + Nicotinamide adenine dinucleotide => H+ + Nicotinamide adenine dinucleotide - reduced + Sirohydrochlorin  (cytosol)
   Genes: WP_062282092.1

103. Glutamyl-tRNA reductase (GLUTRR), EC 1.2.1.70
   L-Glutamyl-tRNA(Glu) + H+ + Nicotinamide adenine dinucleotide phosphate - reduced => L-Glutamate 1-semialdehyde + Nicotinamide adenine dinucleotide phosphate + TRNA (Glu)  (cytosol)
   Genes: WP_062282095.1

104. Glutamyl-tRNA synthetase (GLUTRS), EC 6.1.1.24
   ATP + L-Glutamate + TRNA (Glu) => AMP + L-Glutamyl-tRNA(Glu) + Diphosphate  (cytosol)
   Genes: WP_062285734.1